Pathway: mRNA surveillance pathway - Chelonia mydas (green sea turtle)
KEGG pathway cmy03015
Organism: Chelonia mydas (green sea turtle) (Eukaryotes > Animals > Reptiles > Testudines)
Derived from the reference map by orthology, which does not show that the pathway is active here.
Class: Genetic Information Processing > Translation

[Interactions and regulation (reference wiring, genes placed by orthology)]
* NCBP1 binds NCBP2/102934384 [NCBP2] and UPF1.
* NUDT21 binds CPSF6/CPSF7.
* CLP1 binds PCF11.
* The complex of FIP1L1/102944830 [FIP1L1] + CPSF3 + CPSF2 + CPSF1 + CPSF4/CPSF4L binds the complex of WDR33 + WDR82 + PPP1CB group (PPP1CB, PPP1CA, PPP1CC, 102937166 [PPP1C]) + SSU72.
* NXF1 binds NXT2.
* SYMPK binds the complex of CSTF1 + CSTF2 + CSTF3.
* DAZAP1/MSI2/MSI1 binds PABPC1L/PABPC1/PABPC4.
* ETF1 binds the complex of UPF1 + UPF2 + UPF3B/UPF3A.
* The complex of UPF1 + UPF2 + UPF3B/UPF3A binds GSPT1.
* GSPT1 binds PABPC1L/PABPC1/PABPC4.
* SMG1 binds PPP2CB group (PPP2CB, PPP2CA, PPP2R1A, PPP2R2D, PPP2R2C, PPP2R2A, PPP2R2B, PPP2R3C, PPP2R3B, PPP2R3A, PPP2R5D, PPP2R5A, PPP2R5B, PPP2R5C, PPP2R5E) and SMG7.
* SMG1 activates UPF1 by phosphorylation and binding.
* SMG7 binds SMG5 and UPF1.
* SMG5 binds UPF1.
* PPP2CB group binds SMG5 and SMG6.
* SMG6 binds UPF1.
* HBS1L binds PELO.

[Genes]
* RNMT (102930802): mRNA cap guanine-N7 methyltransferase [K00565; EC 2.1.1.56]
* ETF1 (102933005): peptide chain release factor subunit 1 [K03265]
* GSPT1 (102935453): peptide chain release factor subunit 3 [K03267]
* PPP2R1A (102937853): serine/threonine-protein phosphatase 2A 65 kDa regulatory subunit A alpha isoform [K03456]
* PPP2R2D (102930979): serine/threonine-protein phosphatase 2A 55 kDa regulatory subunit B delta isoform isoform X1 [K04354]
* PPP2R2C (102931164): protein phosphatase 2, regulatory subunit B, gamma isoform X1 [K04354]
* PPP2R2A (102931325): serine/threonine-protein phosphatase 2A 55 kDa regulatory subunit B alpha isoform isoform X1 [K04354]
* PPP2R2B (102938384): serine/threonine-protein phosphatase 2A 55 kDa regulatory subunit B beta isoform isoform X3 [K04354]
* PPP2CB (102945505): serine/threonine-protein phosphatase 2A catalytic subunit beta isoform isoform X1 [K04382; EC 3.1.3.16]
* PPP2CA (122461304): serine/threonine-protein phosphatase 2A catalytic subunit alpha isoform [K04382; EC 3.1.3.16]
* SYMPK (102945453): symplekin isoform X1 [K06100]
* PPP1CB (102929648): serine/threonine-protein phosphatase PP1-beta catalytic subunit isoform X1 [K06269; EC 3.1.3.16]
* PPP1CA (102931057): serine/threonine-protein phosphatase PP1-alpha catalytic subunit isoform X1 [K06269; EC 3.1.3.16]
* 102937166: serine/threonine-protein phosphatase PP1-alpha catalytic subunit [K06269; EC 3.1.3.16]
* PPP1CC (102937635): serine/threonine-protein phosphatase PP1-gamma catalytic subunit [K06269; EC 3.1.3.16]
* PELO (102933763): protein pelota [K06965]
* SMG1 (102940096): LOW QUALITY PROTEIN: serine\/threonine-protein kinase SMG1 [K08873; EC 2.7.11.1]
* SMG6 (102944374): protein SMG6 [K11124; EC 3.1.-.-]
* SMG5 (102936593): protein SMG5 [K11125]
* PPP2R3C (102930587): serine/threonine-protein phosphatase 2A regulatory subunit B'' subunit gamma isoform X3 [K11583]
* PPP2R3B (102936962): serine/threonine-protein phosphatase 2A regulatory subunit B'' subunit beta isoform X1 [K11583]
* PPP2R3A (102937765): serine/threonine-protein phosphatase 2A regulatory subunit B'' subunit alpha isoform X1 [K11583]
* PPP2R5D (102930338): serine/threonine-protein phosphatase 2A 56 kDa regulatory subunit delta isoform isoform X1 [K11584]
* PPP2R5A (102943185): serine/threonine-protein phosphatase 2A 56 kDa regulatory subunit alpha isoform [K11584]
* PPP2R5B (102943523): serine/threonine-protein phosphatase 2A 56 kDa regulatory subunit beta isoform [K11584]
* PPP2R5C (102943646): serine/threonine-protein phosphatase 2A 56 kDa regulatory subunit gamma isoform isoform X1 [K11584]
* PPP2R5E (102944018): serine/threonine-protein phosphatase 2A 56 kDa regulatory subunit epsilon isoform isoform X2 [K11584]
* 102935352: spliceosome RNA helicase DDX39B [K12812; EC 5.6.2.7]
* ACIN1 (102930650): LOW QUALITY PROTEIN: apoptotic chromatin condensation inducer in the nucleus [K12875]
* RBM8A (102933433): RNA-binding protein 8A [K12876]
* MAGOH (102945557): protein mago nashi homolog [K12877]
* ALYREF (102932069): THO complex subunit 4 [K12881]
* NCBP1 (102939998): nuclear cap-binding protein subunit 1 isoform X1 [K12882]
* 102934384: nuclear cap-binding protein subunit 2 isoform X1 [K12883]
* NCBP2 (102947774): nuclear cap-binding protein subunit 2 [K12883]
* EIF4A3 (102940296): eukaryotic initiation factor 4A-III [K13025; EC 5.6.2.7]
* FUS (102933986): RNA-binding protein FUS isoform X2 [K13098]
* PNN (102945740): pinin [K13114]
* PABPC1L (102930005): polyadenylate-binding protein 1-like isoform X4 [K13126]
* PABPC1 (102943366): polyadenylate-binding protein 1 isoform X1 [K13126]
* PABPC4 (102943661): polyadenylate-binding protein 4 isoform X1 [K13126]
* SRRM1 (102935033): serine/arginine repetitive matrix protein 1 isoform X30 [K13171]
* RNGTT (102935462): mRNA-capping enzyme isoform X1 [K13917; EC 2.7.7.50, 3.6.1.74]
* NXF1 (102929361): nuclear RNA export factor [K14284]
* NXT2 (102943050): NTF2-related export protein 1/2 [K14285]
* PYM1 (102929486): partner of Y14 and mago [K14294]
* CASC3 (102929618): protein CASC3 [K14323]
* SAP18 (102938838): histone deacetylase complex subunit SAP18 [K14324]
* RNPS1 (102941243): RNA-binding protein with serine-rich domain 1 [K14325]
* UPF1 (102939480): regulator of nonsense transcripts 1 isoform X1 [K14326; EC 5.6.2.5, 5.6.2.3]
* UPF2 (102941313): regulator of nonsense transcripts 2 [K14327]
* UPF3B (102937721): regulator of nonsense transcripts 3 [K14328]
* UPF3A (102944085): regulator of nonsense transcripts 3 [K14328]
* PAPOLG (102935504): poly(A) polymerase gamma isoform X1 [K14376; EC 2.7.7.19]
* PAPOLA (102940319): poly(A) polymerase alpha isoform X1 [K14376; EC 2.7.7.19]
* PABPN1L (102929458): polyadenylate-binding protein 2 [K14396]
* PABPN1 (102929559): polyadenylate-binding protein 2 [K14396]
* NUDT21 (102939170): cleavage and polyadenylation specificity factor subunit 5 [K14397]
* CPSF6 (102930952): cleavage and polyadenylation specificity factor subunit 6/7 [K14398]
* CPSF7 (102933742): cleavage and polyadenylation specificity factor subunit 6/7 [K14398]
* CLP1 (102932686): LOW QUALITY PROTEIN: polyribonucleotide 5'-hydroxyl-kinase Clp1 [K14399; EC 2.7.1.78]
* PCF11 (102935592): pre-mRNA cleavage complex 2 protein Pcf11 [K14400]
* CPSF1 (102935036): cleavage and polyadenylation specificity factor subunit 1 isoform X2 [K14401]
* CPSF2 (102934238): cleavage and polyadenylation specificity factor subunit 2 [K14402]
* CPSF3 (102933619): cleavage and polyadenylation specificity factor subunit 3 [K14403; EC 3.1.27.-]
* CPSF4 (102938918): cleavage and polyadenylation specificity factor subunit 4 isoform X2 [K14404]
* CPSF4L (102947652): putative cleavage and polyadenylation specificity factor subunit 4-like protein isoform X1 [K14404]
* FIP1L1 (102935422): pre-mRNA 3'-end-processing factor FIP1 [K14405]
* 102944830: pre-mRNA 3'-end-processing factor FIP1 [K14405]
* CSTF1 (102932137): cleavage stimulation factor subunit 1 [K14406]
* CSTF2 (102935992): cleavage stimulation factor subunit 2 [K14407]
* CSTF3 (102936842): cleavage stimulation factor subunit 3 [K14408]
* SMG7 (102943055): protein SMG7 [K14409]
* DAZAP1 (102941369): RNA-binding protein Musashi [K14411]
* MSI2 (102941934): RNA-binding protein Musashi [K14411]
* MSI1 (102943781): RNA-binding protein Musashi [K14411]
* HBS1L (102933414): elongation factor 1 alpha-like protein [K14416]
* WDR82 (102946410): WD repeat-containing protein 82 [K14962]
* WDR33 (102933761): polyadenylation factor subunit 2 [K15542]
* SSU72 (102938939): RNA polymerase II subunit A C-terminal domain phosphatase SSU72 isoform X1 [K15544; EC 3.1.3.16]
* 102934356: ATP-dependent RNA helicase DDX19B isoform X1 [K18655; EC 5.6.2.7]
* GLE1 (102947358): nucleoporin GLE1 [K18723]
* TARDBP (102929659): TAR DNA-binding protein 43 [K23600]
